L-phenylalanine biosynthesis in Bartonella tamiae Th239

Class: Amino-acid biosynthesis. Proteins placed by automatic annotation (unreviewed entries).

Sub-pathway: phenylpyruvate from prephenate
Step 1 of 1: prephenate dehydratase (EC 4.2.1.51). Genes: ME5_00611 (J0R6E0)
  prephenate + H(+) = 3-phenylpyruvate + CO2 + H2O [RHEA:21648]
